Nitrate reduction (assimilation) in Zhongshania aliphaticivorans

Class: Nitrogen metabolism. Proteins placed by automatic annotation (unreviewed entries).

Other members. Genes: nasD (IHBHHGIJ_02644, A0A5S9Q663)
